One subsystem of AGORA2 Roseburia inulinivorans ERR1203941, a genome-scale metabolic model of Roseburia inulinivorans ERR1203941, version 2.01: 43 reactions and 27 genes.

- N-Acetyl-beta-D-mannosaminyl-1,4-N-acetyl-D- glucosaminyldiphosphoundecaprenol + 45 CDPglycerol <-> 45 CMP + 45 H+ + Prenol-45n teichoic acid in the cytosol. CDP-glycerol polyglycerophosphate glycerophosphotransferase, no gene assigned.
- 45 D-alanine + 45 ATP + Prenol-45n teichoic acid -> 45 AMP + 45 H2O + 45 Diphosphate + Prenol-45n teichoic acid-alanine substituted in the cytosol. D-alanine-polyphosphoribitol ligase, no gene assigned.
- Peptidoglycan polymer (n-1 subunits) + Prenol-45n teichoic acid-alanine substituted <-> glycerol teichoic acid (n=45), linked, D-ala substituted + Undecaprenyl phosphate in the cytosol. Teichoic acid D-alanine substituted export, encoded by (ERR1203941.contigs.RAST.CDS.2126 or ERR1203941.contigs.RAST.CDS.2618) and ERR1203941.contigs.RAST.CDS.2125.
- UDP-N-acetyl-alpha-D-glucosamine(2-) + Undecaprenyl phosphate -> UMP + Undecaprenyl diphospho N-acetyl-glucosamine in the cytosol. UDP-N-acetylglucosamine:undecaprenylphosphate N-acetylglucosamine -1-phosphate transferase (EC 2.7.8.33), no gene assigned.
- H2O + 30 UDP-N-acetyl-D-galactosamine(2-) + 30 UDPglucose <-> minor teichoic acid (acetylgalactosamine glucose phosphate, n=30) + 30 UDP + 30 UMP in the cytosol. Minor teichoic acid synthesis (n=30), no gene assigned.
- UDP-N-acetylmuramoyl-L-alanyl-gamma-D-glutamyl-L-lysyl-D-alanyl-D-alanine + Undecaprenyl phosphate -> Undecaprenyl-diphospho-N-acetylmuramoyl-L-alanyl-gamma-D-glutamyl-L-lysyl-D-alanyl-D-alanine + UMP in the cytosol. phospho-N-acetylmuramoyl-pentapeptide-transferase (gamma-glutamate) (EC 2.7.8.13), encoded by ERR1203941.contigs.RAST.CDS.2462.
- Undecaprenyl-diphospho-N-acetylmuramoyl-L-alanyl-gamma-D-glutamyl-L-lysyl-D-alanyl-D-alanine + UDP-N-acetyl-alpha-D-glucosamine(2-) -> H+ + Undecaprenyl-diphospho-N-acetylmuramoyl-(N-acetylglucosamine)-L-alanyl-gamma-D-glutamyl-L-lysyl-D-alanyl-D-alanine + UDP in the cytosol. UDP-N-acetylglucosamine-N-acetylmuramyl-(pentapeptide)pyrophosphoryl-undecaprenol N-acetylglucosamine transferase (EC 2.4.1.227), encoded by ERR1203941.contigs.RAST.CDS.2414.
- ATP + Ammonium + Undecaprenyl-diphospho-N-acetylmuramoyl-(N-acetylglucosamine)-L-alanyl-gamma-D-glutamyl-L-lysyl-D-alanyl-D-alanine -> ADP + H+ + phosphate + Undecaprenyl-diphospho-N-acetylmuramoyl-(N-acetylglucosamine)-L-alanyl-D-isoglutaminyl-L-lysyl-D-alanyl-D-alanine in the cytosol. glutamine synthetase (uaaGgla) (EC 6.3.1.2), encoded by ERR1203941.contigs.RAST.CDS.639.
- Undecaprenyl phosphate + UDP-N-acetylmuramoyl-L-alanyl-D-glutamyl-meso-2,6-diaminopimeloyl-D-alanyl-D-alanine -> Undecaprenyl-diphospho-N-acetylmuramoyl-L-alanyl-D-glutamyl-meso-2,6-diaminopimeloyl-D-alanyl-D-alanine + UMP in the cytosol. phospho-N-acetylmuramoyl-pentapeptide-transferase (meso-2,6-diaminopimelate) (EC 2.7.8.13), encoded by ERR1203941.contigs.RAST.CDS.2462.
- UDP-N-acetyl-alpha-D-glucosamine(2-) + Undecaprenyl-diphospho-N-acetylmuramoyl-L-alanyl-D-glutamyl-meso-2,6-diaminopimeloyl-D-alanyl-D-alanine -> H+ + Undecaprenyl-diphospho-N-acetylmuramoyl-(N-acetylglucosamine)-L-ala-D-glu-meso-2,6-diaminopimeloyl-D-ala-D-ala + UDP in the cytosol. UDP-N-acetylglucosamine-N-acetylmuramyl-(pentapeptide)pyrophosphoryl-undecaprenol N-acetylglucosamine transferase (EC 2.4.1.227), encoded by ERR1203941.contigs.RAST.CDS.2414.
- ATP + Ammonium + Undecaprenyl-diphospho-N-acetylmuramoyl-(N-acetylglucosamine)-L-ala-D-glu-meso-2,6-diaminopimeloyl-D-ala-D-ala -> ADP + H+ + phosphate + Undecaprenyl-diphospho-N-acetylmuramoyl-(N-acetylglucosamine)-L-alanyl-D-glutaminyl-meso-2,6-diaminopimeloyl-D-alanyl-D-alanine in the cytosol. glutamine synthetase (uaagmda) (EC 6.3.1.2), encoded by ERR1203941.contigs.RAST.CDS.639.
- Peptidoglycan polymer (n-1 subunits) + H+ + Undecaprenyl-diphospho-N-acetylmuramoyl-(N-acetylglucosamine)-L-ala-D-glu-meso-2,6-diaminopimeloyl-D-ala-D-ala -> Peptidoglycan polymer (n subunits) + CO2 + Undecaprenyl diphosphate in the cytosol. Peptidoglycan subunit synthesis, encoded by ERR1203941.contigs.RAST.CDS.3493 or ERR1203941.contigs.RAST.CDS.1457.
- H2O + Undecaprenyl diphosphate -> H+ + phosphate + Undecaprenyl phosphate in the cytosol. undecaprenyl-diphosphatase (EC 3.6.1.27), encoded by ERR1203941.contigs.RAST.CDS.3677 or ERR1203941.contigs.RAST.CDS.3621.
- Peptidoglycan polymer (n-1 subunits) + Prenol-45n teichoic acid-glucose substituted <-> glycerol teichoic acid (n=45), linked, glucose substituted + Undecaprenyl phosphate in the cytosol. Teichoic acid glucose substituted export, encoded by ERR1203941.contigs.RAST.CDS.2125 and (ERR1203941.contigs.RAST.CDS.2618 or ERR1203941.contigs.RAST.CDS.2126).
- Peptidoglycan polymer (n-1 subunits) + Prenol-45n teichoic acid <-> glycerol teichoic acid (n=45), linked, unsubstituted + Undecaprenyl phosphate in the cytosol. Teichoic acid unsubstituted export, encoded by ERR1203941.contigs.RAST.CDS.2125 and (ERR1203941.contigs.RAST.CDS.2126 or ERR1203941.contigs.RAST.CDS.2618).
- Prenol-45n teichoic acid + 45 UDPglucose <-> 45 H+ + Prenol-45n teichoic acid-glucose substituted + 45 UDP in the cytosol. Polyglycerol-phosphate alpha-glucosyltransferase, no gene assigned.
- Acetyl-CoA + D-Glucosamine 1-phosphate -> N-Acetyl-D-glucosamine 1-phosphate + CoA + H+ in the cytosol. glucosamine-1-phosphate N-acetyltransferase (EC 2.3.1.157), encoded by (ERR1203941.contigs.RAST.CDS.1772 or ERR1203941.contigs.RAST.CDS.3295) and ERR1203941.contigs.RAST.CDS.1772.
- ATP + Ammonium + Undecaprenyl-diphospho-N-acetylmuramoyl-(N-acetylglucosamine)-L-alanyl-D-glutamyl-L-lysyl-D-alanyl-D-alanine -> ADP + H+ + phosphate + Undecaprenyl-diphospho-N-acetylmuramoyl-(N-acetylglucosamine)-L-alanyl-D-glutaminyl-L-lysyl-D-alanyl-D-alanine in the cytosol. glutamine synthetase (uaaAgld) (EC 6.3.1.2), encoded by ERR1203941.contigs.RAST.CDS.639.
- Glycerol 3-phosphate + fa6coa,Iso-C16:0 CoA Isohexadecanoyl-CoA <-> 1-hexadecanoyl-sn-glycerol 3-phosphate + CoA in the cytosol. Hexadecanoyl(palmitoyl)-glycerol-3-phosphate O-acyltransferase, encoded by ERR1203941.contigs.RAST.CDS.543 and (ERR1203941.contigs.RAST.CDS.1335 or ERR1203941.contigs.RAST.CDS.789).
- 1,2-Diisoheptadecanoyl-sn-glycerol + UDPglucose <-> H+ + Monoglucosyl-1,2 diisoheptadecanoylglycerol + UDP in the cytosol. isoheptadecanoyl-UDP-glucosyltransferase (monoglucosyl), encoded by ERR1203941.contigs.RAST.CDS.1334.
- Monoglucosyl-1,2 diisoheptadecanoylglycerol + UDPglucose <-> Diglucosyl-1,2 diisoheptadecanoylglycerol + H+ + UDP in the cytosol. isoheptadecanoyl-UDP-glucosyltransferase (diglucosyl), encoded by ERR1203941.contigs.RAST.CDS.1334.
- 1,2-Diisopentadecanoyl-sn-glycerol + UDPglucose <-> H+ + Monoglucosyl-1,2 diisopentadecanoylglycerol + UDP in the cytosol. isopentadecanoyl-UDP-glucosyltransferase (monoglucosyl), encoded by ERR1203941.contigs.RAST.CDS.1334.
- Monoglucosyl-1,2 diisopentadecanoylglycerol + UDPglucose <-> Diglucosyl-1,2 diisopentadecanoylglycerol + H+ + UDP in the cytosol. isopentadecanoyl-UDP-glucosyltransferase (diglucosyl), encoded by ERR1203941.contigs.RAST.CDS.1334.
- 1,2-Diisotetradecanoyl-sn-glycerol + UDPglucose <-> H+ + Monoglucosyl-1,2 diisotetradecanoylglycerol + UDP in the cytosol. isotetradecanoyl-UDP-glucosyltransferase (monoglucosyl), encoded by ERR1203941.contigs.RAST.CDS.1334.
- Monoglucosyl-1,2 diisotetradecanoylglycerol + UDPglucose <-> Diglucosyl-1,2 diisotetradecanoylglycerol + H+ + UDP in the cytosol. isotetradecanoyl-UDP-glucosyltransferase (diglucosyl), encoded by ERR1203941.contigs.RAST.CDS.1334.
- 1,2-Diisohexadecanoyl-sn-glycerol + UDPglucose <-> H+ + Monoglucosyl-1,2 diisohexadecanoylglycerol + UDP in the cytosol. isohexadecanoyl-UDP-glucosyltransferase (monoglucosyl), encoded by ERR1203941.contigs.RAST.CDS.1334.
- Monoglucosyl-1,2 diisohexadecanoylglycerol + UDPglucose <-> Diglucosyl-1,2 diisohexadecanoylglycerol + H+ + UDP in the cytosol. isohexadecanoyl-UDP-glucosyltransferase (diglucosyl), encoded by ERR1203941.contigs.RAST.CDS.1334.
- 1,2-Diacyl-sn-glycerol (ditetradecanoyl, n-C14:0) + UDPglucose <-> H+ + Monoglucosyl-1,2 dimyristoylglycerol + UDP in the cytosol. Myristoyl-UDP-glucosyltransferase monoglucosyl, encoded by ERR1203941.contigs.RAST.CDS.1334.
- Monoglucosyl-1,2 dimyristoylglycerol + UDPglucose <-> Diglucosyl-1,2 dimyristoylglycerol + H+ + UDP in the cytosol. Myristoyl-UDP-glucosyltransferase diglucosyl, encoded by ERR1203941.contigs.RAST.CDS.1334.
- D-Glucosamine 1-phosphate <-> D-Glucosamine 6-phosphate in the cytosol. phosphoglucosamine mutase (EC 5.4.2.10), encoded by ERR1203941.contigs.RAST.CDS.962 or ERR1203941.contigs.RAST.CDS.2114 or ERR1203941.contigs.RAST.CDS.851 or ERR1203941.contigs.RAST.CDS.2171.
- 1,2-Diacyl-sn-glycerol (dihexadecanoyl, n-C16:0) + UDPglucose <-> H+ + Monoglucosyl-1,2 dipalmitoylglycerol + UDP in the cytosol. Palmitoyl-UDP-glucosyltransferase monoglucosyl, encoded by ERR1203941.contigs.RAST.CDS.1334.
- Monoglucosyl-1,2 dipalmitoylglycerol + UDPglucose <-> Diglucosyl-1,2 dipalmitoylglycerol + H+ + UDP in the cytosol. Palmitoyl-UDP-glucosyltransferase diglucosyl, encoded by ERR1203941.contigs.RAST.CDS.1334.
- Glycerol 3-phosphate + Stearoyl-CoA (n-C18:0CoA) -> 1-octadecanoyl-sn-glycerol 3-phosphate + CoA in the cytosol. Stearoyl-glycerol-3-phosphate O-acyltransferase, encoded by (ERR1203941.contigs.RAST.CDS.789 or ERR1203941.contigs.RAST.CDS.1335) and ERR1203941.contigs.RAST.CDS.543.
- 1,2-Diacyl-sn-glycerol (dioctadecanoyl, n-C18:0) + UDPglucose -> H+ + Monoglucosyl-1,2 distearoylglycerol + UDP in the cytosol. Stearoyl-UDP-glucosyltransferase monoglucosyl, encoded by ERR1203941.contigs.RAST.CDS.1334.
- Monoglucosyl-1,2 distearoylglycerol + UDPglucose -> Diglucosyl-1,2 distearoylglycerol + H+ + UDP in the cytosol. Stearoyl-UDP-glucosyltransferase diglucosyl, encoded by ERR1203941.contigs.RAST.CDS.1334.
- Glycerol 3-phosphate + Tetradecanoyl-CoA (n-C14:0CoA) <-> 1-tetradecanoyl-sn-glycerol 3-phosphate + CoA in the cytosol. Tetradecanoyl-CoA(myristoyl)-glycerol-3-phosphate O-acyltransferase, encoded by ERR1203941.contigs.RAST.CDS.543 and (ERR1203941.contigs.RAST.CDS.789 or ERR1203941.contigs.RAST.CDS.1335).
- dTDP-4-dehydro-6-deoxy-alpha-D-glucose(2-) -> dTDP-4-dehydro-6-deoxy-L-mannose(2-) in the cytosol. DTDP-4-Dehydrorhamnose 3, 5-Epimerase (EC 5.1.3.13), encoded by ERR1203941.contigs.RAST.CDS.2124.
- H+ + NADPH + UDP-N-acetyl-3-O-(1-carboxyvinyl)-D-glucosamine -> NADP+ + UDP-N-acetylmuramate in the cytosol. UDP-N-acetylenolpyruvoylglucosamine reductase (EC 1.1.1.158), encoded by ERR1203941.contigs.RAST.CDS.3481.
- L-alanine + ATP + UDP-N-acetylmuramate -> ADP + H+ + phosphate + UDP-N-acetylmuramoyl-L-alanine in the cytosol. UDP-N-acetylmuramoyl-L-alanine synthetase (EC 6.3.2.8), encoded by ERR1203941.contigs.RAST.CDS.1768.
- ATP + D-Glutamate + UDP-N-acetylmuramoyl-L-alanine -> ADP + H+ + phosphate + UDP-N-acetylmuramoyl-L-alanyl-D-glutamate in the cytosol. UDP-N-acetylmuramoyl-L-alanyl-D-glutamate synthetase (EC 6.3.2.9), encoded by ERR1203941.contigs.RAST.CDS.2463.
- meso-2,6-Diaminoheptanedioate + ATP + UDP-N-acetylmuramoyl-L-alanyl-D-glutamate -> ADP + H+ + phosphate + UDP-N-acetylmuramoyl-L-alanyl-D-gamma-glutamyl-meso-2,6-diaminopimelate in the cytosol. UDP-N-acetylmuramoyl-L-alanyl-D-glutamyl-meso-2,6-diaminopimelate synthetase (EC 6.3.2.13), encoded by ERR1203941.contigs.RAST.CDS.3070 or ERR1203941.contigs.RAST.CDS.2066.
- D-Alanyl-D-alanine + ATP + UDP-N-acetylmuramoyl-L-alanyl-D-gamma-glutamyl-meso-2,6-diaminopimelate -> ADP + H+ + phosphate + UDP-N-acetylmuramoyl-L-alanyl-D-glutamyl-meso-2,6-diaminopimeloyl-D-alanyl-D-alanine in the cytosol. UDP-N-acetylmuramoyl-L-alanyl-D-glutamyl-meso-2,6-diaminopimeloyl-D-alanyl-D-alanine synthetase (EC 6.3.2.15), no gene assigned.
- Farnesyl diphosphate + 8 Isopentenyl diphosphate -> 8 Diphosphate + Undecaprenyl diphosphate in the cytosol. Undecaprenyl diphosphate synthase (EC 2.5.1.31), encoded by ERR1203941.contigs.RAST.CDS.3387.

Genes: ERR1203941.contigs.RAST.CDS.1772, ERR1203941.contigs.RAST.CDS.3295, ERR1203941.contigs.RAST.CDS.639, ERR1203941.contigs.RAST.CDS.543, ERR1203941.contigs.RAST.CDS.1335, ERR1203941.contigs.RAST.CDS.789, ERR1203941.contigs.RAST.CDS.1334, ERR1203941.contigs.RAST.CDS.2462, ERR1203941.contigs.RAST.CDS.3493, ERR1203941.contigs.RAST.CDS.1457, ERR1203941.contigs.RAST.CDS.962, ERR1203941.contigs.RAST.CDS.2114, ERR1203941.contigs.RAST.CDS.851, ERR1203941.contigs.RAST.CDS.2171, ERR1203941.contigs.RAST.CDS.2124, ERR1203941.contigs.RAST.CDS.2126, ERR1203941.contigs.RAST.CDS.2618, ERR1203941.contigs.RAST.CDS.2125, ERR1203941.contigs.RAST.CDS.3070, ERR1203941.contigs.RAST.CDS.2066, ERR1203941.contigs.RAST.CDS.2414, ERR1203941.contigs.RAST.CDS.2463, ERR1203941.contigs.RAST.CDS.1768, ERR1203941.contigs.RAST.CDS.3481, ERR1203941.contigs.RAST.CDS.3677, ERR1203941.contigs.RAST.CDS.3621, ERR1203941.contigs.RAST.CDS.3387

Subsystem: Cell wall biosynthesis